AGORA2 Anaerococcus vaginalis ATCC 51170: Folate metabolism
Organism: Anaerococcus vaginalis ATCC 51170
18 reactions and 11 genes.

1. dihydrofolate synthase, EC 6.3.2.12
   ATP + Dihydropteroate + L-glutamate -> ADP + 7,8-Dihydrofolate + H+ + phosphate  (cytosol)
   Genes: 655811.4.1724_11_19.peg

2. dihydrofolate reductase, EC 1.5.1.3
   7,8-Dihydrofolate + NADP+ <-> Folate + NADPH  (cytosol)
   Genes: g.2788.peg.173

3. Dihydrofolate Reductase, EC 1.5.1.3
   7,8-Dihydrofolate + H+ + NADPH <-> NADP+ + 5,6,7,8-Tetrahydrofolate  (cytosol)
   Genes: 655811.4.1226_12.peg

4. Folylpolyglutamate Synthetase, EC 6.3.2.17
   ATP + 4 L-glutamate + 5,6,7,8-Tetrahydrofolate -> pentaglutamyl folate (THF) + ADP + 3 H2O + H+ + phosphate  (cytosol)
   Genes: 655811.4.peg.1724

5. TetrahydrofolateL-glutamate gamma-ligase (ADP-forming), EC 6.3.2.17
   ATP + L-glutamate + 5,6,7,8-Tetrahydrofolate -> ADP + H+ + phosphate + Tetrahydrofolyl-[Glu](2)  (cytosol)
   Genes: 655811.4.1724_11_19.peg

6. Formate-Tetrahydrofolate Ligase, EC 6.3.2.17
   ATP + Formate + 5,6,7,8-Tetrahydrofolate -> 10-Formyltetrahydrofolate + ADP + phosphate  (cytosol)
   Genes: g.2788.peg.883

7. Folylpolyglutamate Synthetase (10Fthf), EC 6.3.2.17
   10-Formyltetrahydrofolate + ATP + 4 L-glutamate -> 10-formyltetrahydrofolate-[Glu](5) + ADP + 3 H2O + H+ + phosphate  (cytosol)
   Genes: g.2788.peg.844 and g.2788.peg.844

8. Methenyltetrahydrofolate Cyclohydrolase, EC 3.5.4.9
   H2O + 5,10-Methenyltetrahydrofolate <-> 10-Formyltetrahydrofolate + H+  (cytosol)
   Genes: g.2788.peg.883 or (g.2788.peg.926 and g.2788.peg.926)

9. Glutamate formiminotransferase (EC 2.1.2.5) @ Glutamate formyltransferase
   5-Formiminotetrahydrofolate + L-glutamate <-> N-Formimidoyl-L-glutamate + H+ + 5,6,7,8-Tetrahydrofolate  (cytosol)
   Genes: g.2788.peg.939

10. Glycine Cleavage System, EC 2.1.2.10
   Glycine + NAD+ + 5,6,7,8-Tetrahydrofolate -> CO2 + 5,10-Methylenetetrahydrofolate + NADH + Ammonium  (cytosol)
   Genes: g.2788.peg.365

11. methylenetetrahydrofolate reductase NADPH2, EC 1.5.1.20
   5-Methyltetrahydrofolate + NADP+ <-> 2 H+ + 5,10-Methylenetetrahydrofolate + NADPH  (cytosol)

12. Methylenetetrahydrofolate Dehydrogenase (NADP), EC 1.5.1.5
   5,10-Methylenetetrahydrofolate + NADP+ <-> 5,10-Methenyltetrahydrofolate + NADPH  (cytosol)
   Genes: g.2788.peg.926 and g.2788.peg.926

13. aminomethyltransferase
   5-formyltetrahydrofolate(2-) + H+ <-> H2O + 5,10-Methenyltetrahydrofolate  (cytosol)
   Genes: g.2788.peg.365

14. 5-Formethyltetrahydrofolate Cyclo-Ligase, EC 6.3.3.2
   5-formyltetrahydrofolate(2-) + ATP -> ADP + 5,10-Methenyltetrahydrofolate + phosphate  (cytosol)
   Genes: g.2788.peg.1628

15. GTP 7, 8-8, 9-Dihydrolase, EC 3.5.4.16
   GTP + H2O -> Formamidopyrimidine nucleoside triphosphate  (cytosol)
   Genes: g.2788.peg.1005

16. Formamidopyrimidine Nucleoside Triphosphate 7, 8-8, 9-Dihydrolase, EC 3.5.4.16
   Formamidopyrimidine nucleoside triphosphate + H2O -> 2,5-Diaminopyrimidine nucleoside triphosphate + Formate + H+  (cytosol)
   Genes: g.2788.peg.1005

17. GTP 7, 8-8, 9-Dihydrolase, EC 3.5.4.16
   2,5-Diaminopyrimidine nucleoside triphosphate -> 2,5-Diamino-6-(5-triphosphoryl-3,4-trihydroxy-2-oxopentyl)- amino-4-oxopyrimidine  (cytosol)
   Genes: g.2788.peg.1005

18. 2-Amino-4-Hydroxy-6- (Erythro-1, 2, 3-Trihydroxypropyl) Dihydropteridine Triphosphate 7, 8-8, 9-Dihydrolase, EC 3.5.4.16
   7,8-dihydroneopterin 3-triphosphate(4-) + H2O -> 2,5-Diamino-6-(5-triphosphoryl-3,4-trihydroxy-2-oxopentyl)- amino-4-oxopyrimidine  (cytosol)
   Genes: g.2788.peg.1005